Craigia yunnanensis isolate dt-leaf (part 4 of 4)

GT116 (22): CRYUN_Cryun06bG0015700 (fragment) [XWS62490.1]; CRYUN_Cryun28dG0005600 [XWS23349.1]; CRYUN_Cryun18bG0122200 [XWS40228.1]; CRYUN_Cryun22dG0047700 (fragment) [XWS33078.1]; CRYUN_Cryun10bG0160500 [XWS55267.1]; CRYUN_Cryun18bG0134100 [XWS40357.1]; CRYUN_Cryun27aG0018800 [XWS24832.1]; CRYUN_Cryun32bG0040100 [XWS18398.1]; CRYUN_Cryun22dG0047800 (fragment) [XWS33079.1]; CRYUN_Cryun04dG0029000 [XWS67709.1]; CRYUN_Cryun37aG0107600 [XWS12643.1]; CRYUN_Cryun31cG0029700 [XWS19603.1]; CRYUN_Cryun37aG0083900 [XWS12369.1]; CRYUN_Cryun29cG0101200 [XWS23204.1]; CRYUN_Cryun28dG0029200 (fragment) [XWS23606.1]; CRYUN_Cryun32bG0040000 [XWS18396.1]; CRYUN_Cryun06bG0026600 [XWS62618.1]; CRYUN_Cryun15aG0062200 [XWS44608.1]; CRYUN_Cryun25bG0028700 [XWS28000.1]; CRYUN_Cryun11dG0035400 [XWS52066.1]; CRYUN_Cryun35bG0094800 [XWS15407.1]; CRYUN_Cryun31cG0050900 [XWS19837.1]
GTnc (13): CRYUN_Cryun15aG0008700 (fragment) [XWS44012.1]; CRYUN_Cryun23aG0131900 [XWS32100.1]; CRYUN_Cryun11dG0101500 [XWS52777.1]; CRYUN_Cryun17cG0013100 [XWS40642.1]; CRYUN_Cryun21dG0076500 [XWS34899.1]; CRYUN_Cryun01aG0220900 [XWS76941.1]; CRYUN_Cryun20dG0114200 (fragment) [XWS36769.1]; CRYUN_Cryun20dG0031500 (fragment) [XWS35848.1]; CRYUN_Cryun02cG0161600 [XWS73814.1]; CRYUN_Cryun03dG0134100 [XWS71386.1]; CRYUN_Cryun14cG0040900 [XWS46169.1]; CRYUN_Cryun06bG0113800 [XWS63591.1]; CRYUN_Cryun04dG0134400 [XWS68913.1]
PL1 (49): CRYUN_Cryun19dG0087300 [XWS37929.1]; CRYUN_Cryun22dG0012200 [XWS32697.1]; CRYUN_Cryun21dG0005800 [XWS34049.1]; CRYUN_Cryun13aG0040200 (fragment) [XWS48063.1]; CRYUN_Cryun05aG0181700 [XWS66230.1]; CRYUN_Cryun41cG0028300 [XWS07849.1]; CRYUN_Cryun01aG0052400 (fragment) [XWS75055.1]; CRYUN_Cryun09bG0025300 (fragment) [XWS55728.1]; CRYUN_Cryun34aG0009700 [XWS15549.1]; CRYUN_Cryun29cG0058700 [XWS22702.1]; CRYUN_Cryun01aG0066100 [XWS75212.1]; CRYUN_Cryun31cG0011100 [XWS19384.1]; CRYUN_Cryun36dG0041900 [XWS13498.1]; CRYUN_Cryun13aG0020700 [XWS47851.1]; CRYUN_Cryun20dG0093500 [XWS36540.1]; CRYUN_Cryun24cG0117500 [XWS30435.1]; CRYUN_Cryun05aG0169600 [XWS66079.1]; CRYUN_Cryun21dG0096700 [XWS35093.1]; CRYUN_Cryun21dG0057900 [XWS34677.1]; CRYUN_Cryun19dG0020000 [XWS37173.1]; CRYUN_Cryun01aG0107900 (fragment) [XWS75635.1]; CRYUN_Cryun05aG0247700 [XWS66986.1]; CRYUN_Cryun29cG0041100 [XWS22500.1]; CRYUN_Cryun14cG0124100 [XWS47095.1]; CRYUN_Cryun16bG0113000 [XWS43541.1]; CRYUN_Cryun15aG0030900 [XWS44276.1]; CRYUN_Cryun15aG0014400 [XWS44084.1]; CRYUN_Cryun13aG0083400 [XWS48505.1]; CRYUN_Cryun17cG0014200 [XWS40657.1]; CRYUN_Cryun08bG0137000 [XWS59611.1]; CRYUN_Cryun29cG0104200 [XWS23238.1]; CRYUN_Cryun25bG0005500 [XWS27725.1]; CRYUN_Cryun13aG0040300 (fragment) [XWS48064.1]; CRYUN_Cryun01aG0150400 [XWS76133.1]; CRYUN_Cryun23aG0066200 [XWS31316.1]; CRYUN_Cryun03dG0117900 (fragment) [XWS71192.1]; CRYUN_Cryun17cG0031100 [XWS40846.1]; CRYUN_Cryun24cG0105200 (fragment) [XWS30297.1]; CRYUN_Cryun02cG0095800 (fragment) [XWS73087.1]; CRYUN_Cryun07bG0112000 [XWS61272.1]; CRYUN_Cryun07bG0027100 [XWS60337.1]; CRYUN_Cryun05aG0233400 [XWS66817.1]; CRYUN_Cryun04dG0153200 [XWS69130.1]; CRYUN_Cryun41cG0041700 (fragment) [XWS08025.1]; CRYUN_Cryun12cG0168400 [XWS51335.1]; CRYUN_Cryun11dG0009500 (fragment) [XWS51741.1]; CRYUN_Cryun09bG0038800 (fragment) [XWS55888.1]; CRYUN_Cryun29cG0030900 [XWS22402.1]; CRYUN_Cryun09bG0080900 [XWS56380.1]
PL4 (10): CRYUN_Cryun35bG0047600 [XWS14889.1]; CRYUN_Cryun28dG0064300 [XWS24007.1]; CRYUN_Cryun17cG0102900 [XWS41676.1]; CRYUN_Cryun24cG0044600 [XWS29616.1]; CRYUN_Cryun27aG0065700 [XWS25409.1]; CRYUN_Cryun35bG0047500 [XWS14888.1]; CRYUN_Cryun30bG0050200 [XWS21376.1]; CRYUN_Cryun15aG0102000 [XWS45038.1]; CRYUN_Cryun27aG0065800 (fragment) [XWS25410.1]; CRYUN_Cryun15aG0102100 [XWS45039.1]
PL4+PL4+PL4 (1): CRYUN_Cryun27aG0066100 [XWS25413.1]
CE8 (114): CRYUN_Cryun24cG0010400 [XWS29229.1]; CRYUN_Cryun16bG0007900 [XWS42360.1]; CRYUN_Cryun09bG0140400 (fragment) [XWS57077.1]; CRYUN_Cryun13aG0019400 [XWS47838.1]; CRYUN_Cryun13aG0003300 [XWS47660.1]; CRYUN_Cryun07bG0003600 (fragment) [XWS60081.1]; CRYUN_Cryun02cG0011600 [XWS72098.1]; CRYUN_Cryun15aG0142700 (fragment) [XWS45513.1]; CRYUN_Cryun11dG0011000 (fragment) [XWS51762.1]; CRYUN_Cryun11dG0092300 (fragment) [XWS52687.1]; CRYUN_Cryun02cG0031800 [XWS72341.1]; CRYUN_Cryun13aG0003200 (fragment) [XWS47659.1]; CRYUN_Cryun23aG0102500 [XWS31748.1]; CRYUN_Cryun05aG0038100 (fragment) [XWS64831.1]; CRYUN_Cryun14cG0062000 [XWS46394.1]; CRYUN_Cryun31cG0017400 (fragment) [XWS19454.1]; CRYUN_Cryun17cG0036600 [XWS40909.1]; CRYUN_Cryun01aG0006200 (fragment) [XWS74535.1]; CRYUN_Cryun37aG0071400 [XWS12223.1]; CRYUN_Cryun10bG0007300 (fragment) [XWS53509.1]; CRYUN_Cryun26dG0038700 (fragment) [XWS26522.1]; CRYUN_Cryun14cG0019600 [XWS45907.1]; CRYUN_Cryun36dG0110200 (fragment) [XWS14295.1]; CRYUN_Cryun26dG0040000 [XWS26539.1]; CRYUN_Cryun08bG0009100 [XWS58141.1]; CRYUN_Cryun20dG0047300 (fragment) [XWS36029.1]; CRYUN_Cryun23aG0111000 [XWS31845.1]; CRYUN_Cryun22dG0056400 [XWS33169.1]; CRYUN_Cryun29cG0072200 [XWS22859.1]; CRYUN_Cryun20dG0053100 (fragment) [XWS36078.1]; CRYUN_Cryun05aG0118900 (fragment) [XWS65506.1]; CRYUN_Cryun02cG0031500 [XWS72338.1]; CRYUN_Cryun02cG0029600 (fragment) [XWS72315.1]; CRYUN_Cryun36dG0095000 [XWS14110.1]; CRYUN_Cryun01aG0197700 [XWS76673.1]; CRYUN_Cryun02cG0031600 (fragment) [XWS72339.1]; CRYUN_Cryun15aG0074000 [XWS44747.1]; CRYUN_Cryun20dG0059900 [XWS36149.1]; CRYUN_Cryun26dG0038600 [XWS26521.1]; CRYUN_Cryun16bG0110000 [XWS43509.1]; CRYUN_Cryun16bG0004600 (fragment) [XWS42323.1]; CRYUN_Cryun19dG0091400 [XWS37984.1]; CRYUN_Cryun37aG0071500 [XWS12224.1]; CRYUN_Cryun12cG0191400 (fragment) [XWS51606.1]; CRYUN_Cryun09bG0177700 [XWS57479.1]; CRYUN_Cryun07bG0004600 (fragment) [XWS60091.1]; CRYUN_Cryun26dG0058600 (fragment) [XWS26769.1]; CRYUN_Cryun01aG0118500 [XWS75746.1]; CRYUN_Cryun02cG0153900 (fragment) [XWS73733.1]; CRYUN_Cryun32bG0072700 [XWS18764.1]; CRYUN_Cryun01aG0189800 [XWS76592.1]; CRYUN_Cryun33cG0077000 [XWS17551.1]; CRYUN_Cryun34aG0015200 (fragment) [XWS15604.1]; CRYUN_Cryun05aG0008500 [XWS64493.1]; CRYUN_Cryun23aG0114400 [XWS31891.1]; CRYUN_Cryun17cG0142700 (fragment) [XWS42136.1]; CRYUN_Cryun19dG0143100 [XWS38574.1]; CRYUN_Cryun09bG0172800 (fragment) [XWS57421.1]; CRYUN_Cryun39dG0010300 [XWS09686.1]; CRYUN_Cryun37aG0121400 [XWS12801.1]; CRYUN_Cryun38cG0075500 [XWS11340.1]; CRYUN_Cryun40dG0001200 (fragment) [XWS08423.1]; CRYUN_Cryun07bG0004100 [XWS60086.1]; CRYUN_Cryun09bG0133500 (fragment) [XWS56996.1]; CRYUN_Cryun14cG0084200 [XWS46621.1]; CRYUN_Cryun23aG0102600 [XWS31749.1]; CRYUN_Cryun20dG0016300 [XWS35668.1]; CRYUN_Cryun05aG0119000 (fragment) [XWS65507.1]; CRYUN_Cryun19dG0006700 [XWS37009.1]; CRYUN_Cryun14cG0019700 [XWS45908.1]; CRYUN_Cryun10bG0001700 (fragment) [XWS53440.1]; CRYUN_Cryun01aG0189900 [XWS76593.1]; CRYUN_Cryun24cG0025500 [XWS29391.1]; CRYUN_Cryun25bG0007000 (fragment) [XWS27745.1]; CRYUN_Cryun18bG0013100 [XWS39008.1]; CRYUN_Cryun18bG0000700 (fragment) [XWS38873.1]; CRYUN_Cryun31cG0063600 [XWS19994.1]; CRYUN_Cryun12cG0081300 [XWS50360.1]; CRYUN_Cryun09bG0133600 (fragment) [XWS56997.1]; CRYUN_Cryun36dG0037200 [XWS13434.1]; CRYUN_Cryun05aG0008700 [XWS64495.1]; CRYUN_Cryun17cG0142600 (fragment) [XWS42135.1]; CRYUN_Cryun07bG0172400 (fragment) [XWS61989.1]; CRYUN_Cryun13aG0019500 (fragment) [XWS47839.1]; CRYUN_Cryun03dG0007200 [XWS69947.1]; CRYUN_Cryun08bG0008800 (fragment) [XWS58138.1]; CRYUN_Cryun14cG0074700 (fragment) [XWS46523.1]; CRYUN_Cryun15aG0036600 (fragment) [XWS44338.1]; CRYUN_Cryun03dG0023500 [XWS70138.1]; CRYUN_Cryun40dG0013500 (fragment) [XWS08566.1]; CRYUN_Cryun13aG0087400 [XWS48547.1]; CRYUN_Cryun04dG0172700 [XWS69360.1]; CRYUN_Cryun16bG0004500 [XWS42322.1]; CRYUN_Cryun08bG0008900 (fragment) [XWS58139.1]; CRYUN_Cryun12cG0191500 (fragment) [XWS51607.1]; CRYUN_Cryun07bG0004500 (fragment) [XWS60090.1]; CRYUN_Cryun01aG0202000 [XWS76720.1]; CRYUN_Cryun03dG0023700 (fragment) [XWS70141.1]; CRYUN_Cryun10bG0014000 [XWS53584.1]; CRYUN_Cryun07bG0003700 [XWS60082.1]; CRYUN_Cryun31cG0063500 (fragment) [XWS19993.1]; CRYUN_Cryun13aG0135400 [XWS49107.1]; CRYUN_Cryun18bG0005900 [XWS38929.1]; CRYUN_Cryun07bG0116400 [XWS61322.1]; CRYUN_Cryun09bG0177800 [XWS57480.1]; CRYUN_Cryun22dG0030600 [XWS32900.1]; CRYUN_Cryun14cG0075800 [XWS46534.1]; CRYUN_Cryun02cG0031400 [XWS72337.1]; CRYUN_Cryun07bG0011300 [XWS60160.1]; CRYUN_Cryun08bG0004900 [XWS58088.1]; CRYUN_Cryun06bG0145600 [XWS63951.1]; CRYUN_Cryun05aG0231500 (fragment) [XWS66796.1]; CRYUN_Cryun26dG0038500 [XWS26520.1]; CRYUN_Cryun32bG0072800 (fragment) [XWS18765.1]
CE11 (2): CRYUN_Cryun21dG0038200 [XWS34431.1]; CRYUN_Cryun29cG0074100 [XWS22881.1]
CE13 (17): CRYUN_Cryun05aG0000800 [XWS64391.1]; CRYUN_Cryun12cG0001600 (fragment) [XWS49415.1]; CRYUN_Cryun08bG0001000 [XWS58039.1]; CRYUN_Cryun23aG0117200 [XWS31921.1]; CRYUN_Cryun13aG0159200 [XWS49384.1]; CRYUN_Cryun07bG0198500 (fragment) [XWS62299.1]; CRYUN_Cryun07bG0103300 (fragment) [XWS61174.1]; CRYUN_Cryun09bG0020600 [XWS55664.1]; CRYUN_Cryun14cG0058800 (fragment) [XWS46363.1]; CRYUN_Cryun11dG0085200 [XWS52603.1]; CRYUN_Cryun12cG0001700 (fragment) [XWS49416.1]; CRYUN_Cryun01aG0204600 [XWS76750.1]; CRYUN_Cryun14cG0058900 (fragment) [XWS46364.1]; CRYUN_Cryun08bG0153600 (fragment) [XWS59808.1]; CRYUN_Cryun07bG0103200 [XWS61173.1]; CRYUN_Cryun12cG0092600 [XWS50504.1]; CRYUN_Cryun13aG0159300 [XWS49385.1]
CEnc (1): CRYUN_Cryun21dG0099300 [XWS35123.1]
AA1 (80): CRYUN_Cryun11dG0128900 [XWS53102.1]; CRYUN_Cryun16bG0129500 (fragment) [XWS43738.1]; CRYUN_Cryun02cG0196000 [XWS74206.1]; CRYUN_Cryun09bG0033600 (fragment) [XWS55827.1]; CRYUN_Cryun14cG0049100 [XWS46257.1]; CRYUN_Cryun04dG0044500 (fragment) [XWS67903.1]; CRYUN_Cryun02cG0196600 [XWS74213.1]; CRYUN_Cryun30bG0105900 [XWS22001.1]; CRYUN_Cryun05aG0257000 [XWS67092.1]; CRYUN_Cryun35bG0087000 [XWS15336.1]; CRYUN_Cryun15aG0136600 (fragment) [XWS45436.1]; CRYUN_Cryun35bG0087100 [XWS15337.1]; CRYUN_Cryun05aG0264200 [XWS67171.1]; CRYUN_Cryun05aG0152500 [XWS65889.1]; CRYUN_Cryun11dG0123500 [XWS53035.1]; CRYUN_Cryun16bG0135000 [XWS43798.1]; CRYUN_Cryun27aG0022600 [XWS24876.1]; CRYUN_Cryun30bG0088200 (fragment) [XWS21821.1]; CRYUN_Cryun35bG0087200 [XWS15338.1]; CRYUN_Cryun03dG0152100 [XWS71604.1]; CRYUN_Cryun30bG0090400 [XWS21843.1]; CRYUN_Cryun25bG0102800 [XWS28806.1]; CRYUN_Cryun27aG0022700 [XWS24877.1]; CRYUN_Cryun05aG0144000 [XWS65792.1]; CRYUN_Cryun30bG0090900 [XWS21847.1]; CRYUN_Cryun02cG0213200 [XWS74405.1]; CRYUN_Cryun04dG0080900 (fragment) [XWS68328.1]; CRYUN_Cryun01aG0213700 [XWS76856.1]; CRYUN_Cryun30bG0090500 [XWS21844.1]; CRYUN_Cryun25bG0125700 [XWS29073.1]; CRYUN_Cryun08bG0161700 (fragment) [XWS59902.1]; CRYUN_Cryun03dG0178500 [XWS71904.1]; CRYUN_Cryun35bG0088300 [XWS15341.1]; CRYUN_Cryun25bG0111900 [XWS28904.1]; CRYUN_Cryun30bG0090600 (fragment) [XWS21845.1]; CRYUN_Cryun27aG0022400 [XWS24873.1]; CRYUN_Cryun28dG0015400 [XWS23456.1]; CRYUN_Cryun08bG0156100 [XWS59836.1]; CRYUN_Cryun03dG0166200 [XWS71757.1]; CRYUN_Cryun08bG0142000 [XWS59673.1]; CRYUN_Cryun41cG0002600 [XWS07595.1]; CRYUN_Cryun10bG0131500 (fragment) [XWS54929.1]; CRYUN_Cryun24cG0015100 [XWS29283.1]; CRYUN_Cryun41cG0009500 [XWS07669.1]; CRYUN_Cryun15aG0132200 (fragment) [XWS45386.1]; CRYUN_Cryun16bG0136800 [XWS43816.1]; CRYUN_Cryun02cG0196700 (fragment) [XWS74214.1]; CRYUN_Cryun06bG0040100 (fragment) [XWS62781.1]; CRYUN_Cryun09bG0106000 [XWS56676.1]; CRYUN_Cryun30bG0090300 [XWS21842.1]; CRYUN_Cryun28dG0015500 [XWS23457.1]; CRYUN_Cryun05aG0264100 [XWS67170.1]; CRYUN_Cryun12cG0137800 (fragment) [XWS50987.1]; CRYUN_Cryun11dG0137500 [XWS53199.1]; CRYUN_Cryun03dG0158000 (fragment) [XWS71667.1]; CRYUN_Cryun23aG0125300 [XWS32024.1]; CRYUN_Cryun17cG0089400 (fragment) [XWS41528.1]; CRYUN_Cryun35bG0088200 [XWS15340.1]; CRYUN_Cryun28dG0016100 [XWS23463.1]; CRYUN_Cryun17cG0137800 (fragment) [XWS42076.1]; CRYUN_Cryun05aG0257200 [XWS67094.1]; CRYUN_Cryun07bG0076300 (fragment) [XWS60887.1]; CRYUN_Cryun01aG0025100 [XWS74757.1]; CRYUN_Cryun05aG0256700 [XWS67089.1]; CRYUN_Cryun09bG0018600 [XWS55642.1]; CRYUN_Cryun27aG0024500 (fragment) [XWS24896.1]; CRYUN_Cryun08bG0164400 [XWS59929.1]; CRYUN_Cryun16bG0046800 [XWS42818.1]; CRYUN_Cryun11dG0137700 [XWS53201.1]; CRYUN_Cryun09bG0013500 [XWS55587.1]; CRYUN_Cryun06bG0073700 (fragment) [XWS63180.1]; CRYUN_Cryun16bG0129200 [XWS43735.1]; CRYUN_Cryun08bG0155800 [XWS59833.1]; CRYUN_Cryun09bG0114900 [XWS56779.1]; CRYUN_Cryun02cG0181900 [XWS74046.1]; CRYUN_Cryun05aG0267500 [XWS67201.1]; CRYUN_Cryun09bG0018900 [XWS55645.1]; CRYUN_Cryun37aG0076400 (fragment) [XWS12286.1]; CRYUN_Cryun18bG0076900 (fragment) [XWS39694.1]; CRYUN_Cryun10bG0092100 (fragment) [XWS54470.1]
AA1+GH18 (1): CRYUN_Cryun02cG0196800 (fragment) [XWS74215.1]
AA2 (14): CRYUN_Cryun18bG0119300 [XWS40189.1]; CRYUN_Cryun15aG0147600 [XWS45566.1]; CRYUN_Cryun25bG0113800 [XWS28926.1]; CRYUN_Cryun28dG0039200 [XWS23718.1]; CRYUN_Cryun02cG0198200 [XWS74235.1]; CRYUN_Cryun06bG0028700 [XWS62648.1]; CRYUN_Cryun08bG0146700 [XWS59726.1]; CRYUN_Cryun04dG0031400 [XWS67741.1]; CRYUN_Cryun03dG0167500 [XWS71773.1]; CRYUN_Cryun02cG0060600 [XWS72672.1]; CRYUN_Cryun27aG0043200 [XWS25119.1]; CRYUN_Cryun11dG0140000 [XWS53230.1]; CRYUN_Cryun03dG0047800 [XWS70432.1]; CRYUN_Cryun22dG0121000 (fragment) [XWS33882.1]
AA3 (17): CRYUN_Cryun13aG0071800 [XWS48382.1]; CRYUN_Cryun26dG0130900 [XWS27603.1]; CRYUN_Cryun21dG0012000 [XWS34115.1]; CRYUN_Cryun04dG0201600 [XWS69701.1]; CRYUN_Cryun13aG0124800 [XWS48987.1]; CRYUN_Cryun06bG0170500 [XWS64254.1]; CRYUN_Cryun07bG0160100 [XWS61841.1]; CRYUN_Cryun12cG0101000 [XWS50606.1]; CRYUN_Cryun19dG0130500 [XWS38426.1]; CRYUN_Cryun37aG0059700 [XWS12081.1]; CRYUN_Cryun32bG0081500 [XWS18862.1]; CRYUN_Cryun19dG0072000 [XWS37750.1]; CRYUN_Cryun34aG0066200 [XWS16216.1]; CRYUN_Cryun31cG0132700 [XWS20789.1]; CRYUN_Cryun31cG0074600 [XWS20135.1]; CRYUN_Cryun09bG0160300 [XWS57279.1]; CRYUN_Cryun12cG0040600 [XWS49871.1]
AA5 (23): CRYUN_Cryun08bG0021600 (fragment) [XWS58295.1]; CRYUN_Cryun27aG0104000 [XWS25865.1]; CRYUN_Cryun30bG0016900 [XWS20993.1]; CRYUN_Cryun35bG0014700 [XWS14498.1]; CRYUN_Cryun33cG0055300 [XWS17297.1]; CRYUN_Cryun16bG0016500 (fragment) [XWS42469.1]; CRYUN_Cryun29cG0104500 [XWS23241.1]; CRYUN_Cryun19dG0105700 (fragment) [XWS38152.1]; CRYUN_Cryun03dG0004500 (fragment) [XWS69917.1]; CRYUN_Cryun04dG0207200 [XWS69770.1]; CRYUN_Cryun13aG0101800 (fragment) [XWS48735.1]; CRYUN_Cryun12cG0167100 (fragment) [XWS51322.1]; CRYUN_Cryun02cG0008000 [XWS72057.1]; CRYUN_Cryun26dG0062500 (fragment) [XWS26813.1]; CRYUN_Cryun07bG0132700 (fragment) [XWS61525.1]; CRYUN_Cryun05aG0261100 [XWS67137.1]; CRYUN_Cryun28dG0103200 [XWS24448.1]; CRYUN_Cryun03dG0004600 (fragment) [XWS69918.1]; CRYUN_Cryun12cG0065700 [XWS50165.1]; CRYUN_Cryun08bG0021700 (fragment) [XWS58296.1]; CRYUN_Cryun14cG0021500 (fragment) [XWS45928.1]; CRYUN_Cryun07bG0132600 (fragment) [XWS61524.1]; CRYUN_Cryun13aG0021800 (fragment) [XWS47861.1]
AA6 (16): CRYUN_Cryun24cG0019100 [XWS29321.1]; CRYUN_Cryun39dG0029200 [XWS09898.1]; CRYUN_Cryun17cG0132900 [XWS42021.1]; CRYUN_Cryun31cG0021200 [XWS19497.1]; CRYUN_Cryun02cG0180700 (fragment) [XWS74031.1]; CRYUN_Cryun04dG0068400 [XWS68171.1]; CRYUN_Cryun25bG0094300 [XWS28704.1]; CRYUN_Cryun11dG0027700 [XWS51974.1]; CRYUN_Cryun15aG0131600 [XWS45376.1]; CRYUN_Cryun18bG0088200 [XWS39830.1]; CRYUN_Cryun34aG0018900 [XWS15640.1]; CRYUN_Cryun22dG0108500 [XWS33729.1]; CRYUN_Cryun11dG0121900 [XWS53018.1]; CRYUN_Cryun25bG0022200 [XWS27925.1]; CRYUN_Cryun10bG0105400 [XWS54633.1]; CRYUN_Cryun32bG0028600 (fragment) [XWS18263.1]
AAnc (41): CRYUN_Cryun37aG0126000 [XWS12853.1]; CRYUN_Cryun03dG0106200 [XWS71079.1]; CRYUN_Cryun35bG0006200 [XWS14401.1]; CRYUN_Cryun10bG0030200 [XWS53785.1]; CRYUN_Cryun24cG0033500 [XWS29493.1]; CRYUN_Cryun10bG0149300 [XWS55141.1]; CRYUN_Cryun30bG0006900 (fragment) [XWS20880.1]; CRYUN_Cryun28dG0113900 [XWS24568.1]; CRYUN_Cryun35bG0010600 [XWS14454.1]; CRYUN_Cryun25bG0046900 (fragment) [XWS28215.1]; CRYUN_Cryun18bG0123700 [XWS40244.1]; CRYUN_Cryun27aG0108100 (fragment) [XWS25910.1]; CRYUN_Cryun22dG0101700 [XWS33661.1]; CRYUN_Cryun41cG0042800 [XWS08035.1]; CRYUN_Cryun07bG0048000 [XWS60577.1]; CRYUN_Cryun01aG0139800 [XWS75997.1]; CRYUN_Cryun02cG0125300 [XWS73405.1]; CRYUN_Cryun36dG0076900 [XWS13881.1]; CRYUN_Cryun03dG0106300 [XWS71080.1]; CRYUN_Cryun23aG0072200 [XWS31398.1]; CRYUN_Cryun24cG0033400 [XWS29492.1]; CRYUN_Cryun15aG0087600 [XWS44883.1]; CRYUN_Cryun15aG0126600 [XWS45323.1]; CRYUN_Cryun03dG0168900 [XWS71793.1]; CRYUN_Cryun11dG0141100 [XWS53245.1]; CRYUN_Cryun27aG0114000 [XWS25978.1]; CRYUN_Cryun23aG0056300 (fragment) [XWS31192.1]; CRYUN_Cryun01aG0066600 [XWS75217.1]; CRYUN_Cryun31cG0012300 [XWS19398.1]; CRYUN_Cryun01aG0066700 [XWS75218.1]; CRYUN_Cryun40dG0028700 [XWS08762.1]; CRYUN_Cryun24cG0033900 [XWS29497.1]; CRYUN_Cryun02cG0125400 [XWS73406.1]; CRYUN_Cryun04dG0026500 [XWS67676.1]; CRYUN_Cryun12cG0032300 [XWS49781.1]; CRYUN_Cryun19dG0072200 (fragment) [XWS37751.1]; CRYUN_Cryun19dG0001100 [XWS36943.1]; CRYUN_Cryun12cG0147800 [XWS51104.1]; CRYUN_Cryun24cG0023900 [XWS29372.1]; CRYUN_Cryun13aG0132200 [XWS49073.1]; CRYUN_Cryun19dG0138600 [XWS38524.1]
AAnc+AAnc (1): CRYUN_Cryun05aG0182400 (fragment) [XWS66237.1]
CBM18 (2): CRYUN_Cryun09bG0194900 [XWS57690.1]; CRYUN_Cryun08bG0026900 [XWS58353.1]
CBM18+GH19 (14): CRYUN_Cryun06bG0024000 [XWS62590.1]; CRYUN_Cryun15aG0152700 [XWS45626.1]; CRYUN_Cryun40dG0082000 [XWS09401.1]; CRYUN_Cryun36dG0013100 [XWS13154.1]; CRYUN_Cryun36dG0013200 [XWS13155.1]; CRYUN_Cryun36dG0013700 [XWS13160.1]; CRYUN_Cryun36dG0013500 [XWS13158.1]; CRYUN_Cryun36dG0013900 [XWS13162.1]; CRYUN_Cryun36dG0013000 [XWS13153.1]; CRYUN_Cryun04dG0024300 [XWS67653.1]; CRYUN_Cryun21dG0116000 [XWS35322.1]; CRYUN_Cryun04dG0024000 [XWS67649.1]; CRYUN_Cryun04dG0024100 [XWS67650.1]; CRYUN_Cryun04dG0024200 [XWS67652.1]
CBM20 (6): CRYUN_Cryun23aG0049200 [XWS31106.1]; CRYUN_Cryun05aG0269000 (fragment) [XWS67217.1]; CRYUN_Cryun08bG0165500 [XWS59943.1]; CRYUN_Cryun16bG0138300 (fragment) [XWS43832.1]; CRYUN_Cryun21dG0108300 [XWS35232.1]; CRYUN_Cryun40dG0071300 [XWS09268.1]
CBM20+CBM20 (1): CRYUN_Cryun09bG0009200 [XWS55544.1]
CBM20+CBM20+GH77 (1): CRYUN_Cryun08bG0073300 [XWS58882.1]
CBM22+CBM22 (1): CRYUN_Cryun28dG0067700 (fragment) [XWS24050.1]
CBM22+CBM22+CBM22+GH10 (1): CRYUN_Cryun35bG0043600 (fragment) [XWS14847.1]
CBM22+GH10 (1): CRYUN_Cryun27aG0069800 (fragment) [XWS25455.1]
CBM43 (40): CRYUN_Cryun29cG0027300 [XWS22362.1]; CRYUN_Cryun04dG0195600 [XWS69633.1]; CRYUN_Cryun15aG0112500 (fragment) [XWS45158.1]; CRYUN_Cryun40dG0061400 [XWS09150.1]; CRYUN_Cryun31cG0048600 [XWS19813.1]; CRYUN_Cryun15aG0046900 [XWS44462.1]; CRYUN_Cryun23aG0035300 [XWS30952.1]; CRYUN_Cryun31cG0046600 [XWS19790.1]; CRYUN_Cryun01aG0119200 [XWS75754.1]; CRYUN_Cryun17cG0059500 [XWS41197.1]; CRYUN_Cryun17cG0046400 [XWS41035.1]; CRYUN_Cryun34aG0045200 [XWS15946.1]; CRYUN_Cryun37aG0133700 [XWS12949.1]; CRYUN_Cryun34aG0043700 [XWS15926.1]; CRYUN_Cryun36dG0038200 [XWS13450.1]; CRYUN_Cryun29cG0092400 [XWS23100.1]; CRYUN_Cryun13aG0028800 [XWS47936.1]; CRYUN_Cryun19dG0029500 [XWS37276.1]; CRYUN_Cryun21dG0019100 [XWS34188.1]; CRYUN_Cryun24cG0054100 [XWS29717.1]; CRYUN_Cryun40dG0059400 (fragment) [XWS09127.1]; CRYUN_Cryun18bG0140900 [XWS40446.1]; CRYUN_Cryun38cG0030600 [XWS10818.1]; CRYUN_Cryun12cG0157900 [XWS51217.1]; CRYUN_Cryun24cG0090200 [XWS30113.1]; CRYUN_Cryun07bG0037600 [XWS60452.1]; CRYUN_Cryun09bG0169800 (fragment) [XWS57385.1]; CRYUN_Cryun14cG0151600 [XWS47431.1]; CRYUN_Cryun01aG0201300 (fragment) [XWS76712.1]; CRYUN_Cryun10bG0168500 [XWS55369.1]; CRYUN_Cryun36dG0038000 (fragment) [XWS13447.1]; CRYUN_Cryun26dG0114200 [XWS27425.1]; CRYUN_Cryun06bG0005400 [XWS62374.1]; CRYUN_Cryun17cG0113000 (fragment) [XWS41784.1]; CRYUN_Cryun06bG0165000 [XWS64188.1]; CRYUN_Cryun36dG0035900 [XWS13421.1]; CRYUN_Cryun22dG0040300 [XWS33008.1]; CRYUN_Cryun23aG0044800 [XWS31060.1]; CRYUN_Cryun29cG0029400 [XWS22385.1]; CRYUN_Cryun15aG0053600 [XWS44533.1]
CBM43+CBM43 (2): CRYUN_Cryun37aG0085900 [XWS12393.1]; CRYUN_Cryun32bG0060200 [XWS18616.1]
CBM45 (1): CRYUN_Cryun28dG0064000 (fragment) [XWS24004.1]
CBM45+CBM45 (8): CRYUN_Cryun35bG0047800 [XWS14891.1]; CRYUN_Cryun30bG0050300 [XWS21377.1]; CRYUN_Cryun27aG0065500 [XWS25406.1]; CRYUN_Cryun04dG0146200 [XWS69047.1]; CRYUN_Cryun27aG0065400 [XWS25405.1]; CRYUN_Cryun21dG0064500 [XWS34753.1]; CRYUN_Cryun29cG0052500 [XWS22628.1]; CRYUN_Cryun28dG0064100 [XWS24005.1]
CBM45+CBM45+GH13 (2): CRYUN_Cryun06bG0174800 [XWS64304.1]; CRYUN_Cryun21dG0005700 [XWS34046.1]
CBM48 (26): CRYUN_Cryun36dG0090700 [XWS14053.1]; CRYUN_Cryun09bG0037200 [XWS55872.1]; CRYUN_Cryun18bG0017200 [XWS39055.1]; CRYUN_Cryun05aG0184100 [XWS66257.1]; CRYUN_Cryun11dG0142000 [XWS53257.1]; CRYUN_Cryun40dG0017300 [XWS08618.1]; CRYUN_Cryun08bG0138400 [XWS59630.1]; CRYUN_Cryun20dG0106600 [XWS36685.1]; CRYUN_Cryun08bG0012800 [XWS58181.1]; CRYUN_Cryun34aG0001800 [XWS15445.1]; CRYUN_Cryun01aG0130600 [XWS75892.1]; CRYUN_Cryun09bG0181400 [XWS57521.1]; CRYUN_Cryun02cG0200400 [XWS74263.1]; CRYUN_Cryun06bG0111400 [XWS63569.1]; CRYUN_Cryun03dG0169700 [XWS71804.1]; CRYUN_Cryun37aG0135000 [XWS12963.1]; CRYUN_Cryun05aG0235000 [XWS66834.1]; CRYUN_Cryun04dG0131700 [XWS68878.1]; CRYUN_Cryun14cG0141300 [XWS47308.1]; CRYUN_Cryun31cG0002000 [XWS19278.1]; CRYUN_Cryun16bG0011500 [XWS42402.1]; CRYUN_Cryun32bG0012600 [XWS18097.1]; CRYUN_Cryun05aG0012300 [XWS64534.1]; CRYUN_Cryun10bG0018700 [XWS53646.1]; CRYUN_Cryun15aG0022100 [XWS44178.1]; CRYUN_Cryun23aG0022700 [XWS30816.1]
CBM48+GH13 (12): CRYUN_Cryun27aG0116700 [XWS26006.1]; CRYUN_Cryun11dG0056100 [XWS52296.1]; CRYUN_Cryun16bG0104800 [XWS43449.1]; CRYUN_Cryun27aG0058700 [XWS25316.1]; CRYUN_Cryun30bG0057000 [XWS21463.1]; CRYUN_Cryun08bG0129400 [XWS59525.1]; CRYUN_Cryun05aG0224700 [XWS66719.1]; CRYUN_Cryun30bG0004300 [XWS20849.1]; CRYUN_Cryun02cG0115600 [XWS73292.1]; CRYUN_Cryun05aG0182100 [XWS66234.1]; CRYUN_Cryun23aG0091200 [XWS31612.1]; CRYUN_Cryun35bG0053300 [XWS14961.1]
CBM50 (32): CRYUN_Cryun09bG0218700 [XWS57967.1]; CRYUN_Cryun31cG0081400 [XWS20221.1]; CRYUN_Cryun15aG0051500 [XWS44509.1]; CRYUN_Cryun25bG0025700 [XWS27967.1]; CRYUN_Cryun17cG0130800 (fragment) [XWS42000.1]; CRYUN_Cryun05aG0050200 (fragment) [XWS64973.1]; CRYUN_Cryun37aG0052700 (fragment) [XWS11997.1]; CRYUN_Cryun03dG0016500 [XWS70056.1]; CRYUN_Cryun32bG0031300 [XWS18293.1]; CRYUN_Cryun37aG0116500 [XWS12741.1]; CRYUN_Cryun05aG0050100 [XWS64972.1]; CRYUN_Cryun32bG0088400 [XWS18944.1]; CRYUN_Cryun20dG0113700 [XWS36764.1]; CRYUN_Cryun24cG0122200 [XWS30492.1]; CRYUN_Cryun17cG0130900 [XWS42001.1]; CRYUN_Cryun36dG0017900 [XWS13209.1]; CRYUN_Cryun34aG0072200 [XWS16288.1]; CRYUN_Cryun21dG0063700 [XWS34741.1]; CRYUN_Cryun31cG0023100 [XWS19519.1]; CRYUN_Cryun26dG0048000 [XWS26639.1]; CRYUN_Cryun36dG0017800 [XWS13208.1]; CRYUN_Cryun36dG0065800 (fragment) [XWS13759.1]; CRYUN_Cryun15aG0130200 (fragment) [XWS45360.1]; CRYUN_Cryun27aG0009700 [XWS24740.1]; CRYUN_Cryun22dG0043300 [XWS33035.1]; CRYUN_Cryun34aG0020900 [XWS15660.1]; CRYUN_Cryun03dG0046500 [XWS70418.1]; CRYUN_Cryun22dG0107000 (fragment) [XWS33713.1]; CRYUN_Cryun28dG0014000 [XWS23437.1]; CRYUN_Cryun36dG0017700 [XWS13207.1]; CRYUN_Cryun02cG0021800 [XWS72226.1]; CRYUN_Cryun17cG0131100 [XWS42003.1]
CBM50+CBM50 (4): CRYUN_Cryun28dG0042900 [XWS23760.1]; CRYUN_Cryun18bG0126600 [XWS40273.1]; CRYUN_Cryun06bG0022700 [XWS62574.1]; CRYUN_Cryun04dG0022600 [XWS67635.1]
CBM53 (1): CRYUN_Cryun34aG0012200 (fragment) [XWS15572.1]
CBM53+CBM53+CBM53+GT5 (3): CRYUN_Cryun37aG0124700 [XWS12839.1]; CRYUN_Cryun31cG0013500 [XWS19411.1]; CRYUN_Cryun32bG0022300 [XWS18197.1]
CBM53+CBM53+GT5 (1): CRYUN_Cryun34aG0012100 (fragment) [XWS15571.1]
CBM92+GH5 (5): CRYUN_Cryun17cG0098200 [XWS41622.1]; CRYUN_Cryun35bG0060000 [XWS15037.1]; CRYUN_Cryun27aG0053700 (fragment) [XWS25254.1]; CRYUN_Cryun28dG0051600 (fragment) [XWS23861.1]; CRYUN_Cryun15aG0096800 [XWS44983.1]
CBM95 (1): CRYUN_Cryun05aG0193700 [XWS66372.1]
CBM95+GT92 (5): CRYUN_Cryun04dG0000800 [XWS67358.1]; CRYUN_Cryun16bG0078500 [XWS43156.1]; CRYUN_Cryun09bG0070700 [XWS56260.1]; CRYUN_Cryun08bG0097100 [XWS59151.1]; CRYUN_Cryun06bG0000600 [XWS62316.1]
CBMnc (45): CRYUN_Cryun06bG0037900 [XWS62752.1]; CRYUN_Cryun05aG0170300 [XWS66087.1]; CRYUN_Cryun05aG0023700 [XWS64678.1]; CRYUN_Cryun39dG0051700 [XWS10161.1]; CRYUN_Cryun37aG0090300 [XWS12457.1]; CRYUN_Cryun37aG0090400 [XWS12458.1]; CRYUN_Cryun15aG0050300 [XWS44494.1]; CRYUN_Cryun39dG0033100 [XWS09942.1]; CRYUN_Cryun17cG0051100 (fragment) [XWS41095.1]; CRYUN_Cryun11dG0031400 [XWS52015.1]; CRYUN_Cryun16bG0021200 [XWS42520.1]; CRYUN_Cryun31cG0060500 [XWS19960.1]; CRYUN_Cryun09bG0196000 [XWS57701.1]; CRYUN_Cryun19dG0082700 [XWS37872.1]; CRYUN_Cryun39dG0051900 [XWS10163.1]; CRYUN_Cryun37aG0074800 [XWS12267.1]; CRYUN_Cryun27aG0065100 [XWS25399.1]; CRYUN_Cryun03dG0048300 [XWS70438.1]; CRYUN_Cryun34aG0054500 [XWS16076.1]; CRYUN_Cryun25bG0025100 [XWS27960.1]; CRYUN_Cryun07bG0106900 [XWS61219.1]; CRYUN_Cryun05aG0027400 [XWS64716.1]; CRYUN_Cryun28dG0063700 [XWS24001.1]; CRYUN_Cryun24cG0044100 [XWS29612.1]; CRYUN_Cryun38cG0033100 [XWS10848.1]; CRYUN_Cryun32bG0055400 (fragment) [XWS18555.1]; CRYUN_Cryun10bG0133300 [XWS54948.1]; CRYUN_Cryun09bG0090800 [XWS56504.1]; CRYUN_Cryun26dG0111000 [XWS27389.1]; CRYUN_Cryun39dG0064300 [XWS10302.1]; CRYUN_Cryun32bG0070400 (fragment) [XWS18736.1]; CRYUN_Cryun29cG0002800 [XWS22070.1]; CRYUN_Cryun10bG0007800 [XWS53514.1]; CRYUN_Cryun14cG0139900 [XWS47293.1]; CRYUN_Cryun31cG0044300 [XWS19756.1]; CRYUN_Cryun33cG0015900 [XWS16849.1]; CRYUN_Cryun32bG0042500 [XWS18421.1]; CRYUN_Cryun23aG0031100 [XWS30901.1]; CRYUN_Cryun12cG0089900 [XWS50465.1]; CRYUN_Cryun38cG0034500 [XWS10863.1]; CRYUN_Cryun29cG0107800 [XWS23279.1]; CRYUN_Cryun07bG0041300 [XWS60499.1]; CRYUN_Cryun14cG0156500 [XWS47487.1]; CRYUN_Cryun32bG0004300 [XWS17997.1]; CRYUN_Cryun33cG0015700 [XWS16847.1]
CBMnc+CBMnc (8): CRYUN_Cryun37aG0105400 [XWS12614.1]; CRYUN_Cryun23aG0030200 [XWS30892.1]; CRYUN_Cryun34aG0030300 [XWS15767.1]; CRYUN_Cryun04dG0193100 [XWS69608.1]; CRYUN_Cryun23aG0031300 [XWS30903.1]; CRYUN_Cryun37aG0004300 [XWS11511.1]; CRYUN_Cryun17cG0102500 [XWS41672.1]; CRYUN_Cryun23aG0030500 [XWS30895.1]
CBMnc+CBMnc+CBMnc+GH10 (2): CRYUN_Cryun28dG0067900 [XWS24052.1]; CRYUN_Cryun27aG0070000 [XWS25457.1]
CBMnc+GH10 (2): CRYUN_Cryun04dG0064500 [XWS68135.1]; CRYUN_Cryun04dG0064400 (fragment) [XWS68134.1]